Ribosome 30S subunit in Candidatus Methanoperedenaceae archaeon GB37

Genome GCA_905171695.1 (Euryarchaeota); 14 of 21 orthologous groups present.

- RpsB, Ribosomal protein S2 (COG0052): AIOGIFDO_00500 (CAD7769069.1, 205 aa)
- RpsC, Ribosomal protein S3 (COG0092): AIOGIFDO_00043 (CAD7767931.1, 291 aa)
- RpsD, Ribosomal protein S4 or related protein (COG0522): AIOGIFDO_01364 (CAD7773192.1, 190 aa)
- RpsE, Ribosomal protein S5 (COG0098): AIOGIFDO_00030 (CAD7767892.1, 219 aa)
- RpsG, Ribosomal protein S7 (COG0049): AIOGIFDO_00297 (CAD7768493.1, 185 aa)
- RpsH, Ribosomal protein S8 (COG0096): AIOGIFDO_00035 (CAD7767907.1, 129 aa)
- RpsI, Ribosomal protein S9 (COG0103): AIOGIFDO_01371 (CAD7773234.1, 142 aa)
- RpsJ, Ribosomal protein S10 (COG0051): AIOGIFDO_00165 (CAD7768231.1, 103 aa)
- RpsK, Ribosomal protein S11 (COG0100): AIOGIFDO_01363 (CAD7773189.1, 126 aa)
- RpsL, Ribosomal protein S12 (COG0048): AIOGIFDO_00298 (CAD7768495.1, 142 aa)
- RpsM, Ribosomal protein S13 (COG0099): AIOGIFDO_01365 (CAD7773201.1, 153 aa)
- RpsO, Ribosomal protein S15P/S13E (COG0184): AIOGIFDO_01157 (CAD7772031.1, 152 aa)
- RpsQ, Ribosomal protein S17 (COG0186): AIOGIFDO_00040 (CAD7767922.1, 108 aa)
- RpsS, Ribosomal protein S19 (COG0185): AIOGIFDO_00045 (CAD7767937.1, 136 aa)
Not found in this genome: RpsA (COG0539), RpsF (COG0360), RpsN (COG0199), RpsP (COG0228), RpsR (COG0238), RpsT (COG0268), RpsU (COG0828)
